Pentose and glucuronate interconversions in Enterococcus faecium ERR2221332
Subsystem of AGORA2 Enterococcus faecium ERR2221332, a genome-scale metabolic model of Enterococcus faecium ERR2221332, version 2.01. It holds 10 reactions and 10 genes.

reaction | equation | compartment | EC | gene rule | PMID
ABTOXy: L-arabinitol:NADP oxidoreductase | L-arabinitol + NADP+ ⇌ L-arabinose + H+ + NADPH | cytosol | 1.1.1.21 | ERR2221332.contigs.RAST.CDS.1473 | -
ARAI: L-arabinose isomerase | L-arabinose ⇌ L-Ribulose | cytosol | 5.3.1.4 | ERR2221332.contigs.RAST.CDS.1619 | -
GUI1: glucuronate isomerase (D-glucuronate) | D-glucuronate ⇌ D-Fructuronate | cytosol | 5.3.1.12 | ERR2221332.contigs.RAST.CDS.723 | -
MANAO: Mannonate oxidoreductase | D-Mannonate + NAD+ ⇌ D-Fructuronate + H+ + NADH | cytosol | 1.1.1.57 | ERR2221332.contigs.RAST.CDS.2284 | -
GUI2: glucuronate isomerase (D-galacturonate) | D-Galacturonate ⇌ D-Tagaturonate | cytosol | 5.3.1.12 | ERR2221332.contigs.RAST.CDS.723 | -
TAGURr: tagaturonate reductase | D-Altronate + NAD+ ⇌ H+ + NADH + D-Tagaturonate | cytosol | 1.1.1.58 | ERR2221332.contigs.RAST.CDS.721 | -
MNNH: D-mannonate hydrolyase | D-Mannonate → 2-Dehydro-3-deoxy-D-gluconate + H2O | cytosol | 4.2.1.8 | ERR2221332.contigs.RAST.CDS.2283 | -
DDGLK: 2-dehydro-3-deoxygluconokinase | 2-Dehydro-3-deoxy-D-gluconate + ATP → 2-Dehydro-3-deoxy-D-gluconate 6-phosphate + ADP + H+ | cytosol | 2.7.1.178, 2.7.1.45 | ERR2221332.contigs.RAST.CDS.2478 | -
RBP4E: L-ribulose-phosphate 4-epimerase | L-Ribulose 5-phosphate ⇌ D-xylulose 5-phosphate(2-) | cytosol | 5.1.3.4 | ERR2221332.contigs.RAST.CDS.1618 or ERR2221332.contigs.RAST.CDS.340 | -
RMK2: Rhamnulokinase | ATP + L-xylulose ⇌ ADP + H+ + L-Xylulose 1-phosphate | cytosol | 2.7.1.5 | ERR2221332.contigs.RAST.CDS.2485 | -

Genes: ERR2221332.contigs.RAST.CDS.1473, ERR2221332.contigs.RAST.CDS.1619, ERR2221332.contigs.RAST.CDS.2478, ERR2221332.contigs.RAST.CDS.723, ERR2221332.contigs.RAST.CDS.2284, ERR2221332.contigs.RAST.CDS.2283, ERR2221332.contigs.RAST.CDS.1618, ERR2221332.contigs.RAST.CDS.340, ERR2221332.contigs.RAST.CDS.2485, ERR2221332.contigs.RAST.CDS.721